Organism: Agathobacter rectalis ATCC 33656. Proteins placed by automatic annotation (unreviewed entries).

Sub-pathway: 1-deoxy-D-xylulose 5-phosphate from D-glyceraldehyde 3-phosphate and pyruvate
Step 1 of 1: 1-deoxy-D-xylulose-5-phosphate synthase (EC 2.2.1.7). Genes: dxs (EUBREC_2209, C4ZCY6)
  D-glyceraldehyde 3-phosphate + pyruvate + H(+) = 1-deoxy-D-xylulose 5-phosphate + CO2 [RHEA:12605]

Not placed at a step:
Other members. Genes: EUBREC_1726 (C4ZA29)

Pathway: 1-deoxy-D-xylulose 5-phosphate biosynthesis (metabolic intermediate biosynthesis) in Agathobacter rectalis ATCC 33656.
